AGORA2 Dorea formicigenerans ERR1203975: Urea cycle
Organism: Dorea formicigenerans ERR1203975
7 reactions and 5 genes.

1. N-acetylglutamate synthase, EC 2.3.1.1
   Acetyl-CoA + L-glutamate → N-acetyl-L-glutamate(2-) + Coenzyme A + proton  (cytosol)
   Genes: ERR1203975.contigs.RAST.CDS.2329

2. Acetylornithine deacetylase, reversible, EC 3.5.1.14, 3.5.1.16
   N(2)-acetyl-L-ornithine + Water ⇌ Acetate + Ornithine  (cytosol)
   Genes: ERR1203975.contigs.RAST.CDS.389 or ERR1203975.contigs.RAST.CDS.391

3. ornithine carbamoyltransferase, EC 2.1.3.3
   Carbamoyl phosphate + Ornithine ⇌ L-citrulline + proton + hydrogenphosphate  (cytosol)
   Genes: ERR1203975.contigs.RAST.CDS.317

4. Ornithine Decarboxylase, EC 4.1.1.17
   proton + Ornithine → Carbon dioxide + Putrescine  (cytosol)

5. Spermidine Synthase, EC 2.5.1.16
   S-Adenosylmethioninamine + Putrescine → 5-Methylthioadenosine + proton + Spermidine  (cytosol)

6. N-acetyl-g-glutamyl-phosphate reductase, EC 1.2.1.38
   2-acetamido-5-oxopentanoate + Nicotinamide adenine dinucleotide phosphate + hydrogenphosphate ⇌ N-acetyl-L-gamma-glutamyl phosphate(3-) + proton + Nicotinamide adenine dinucleotide phosphate - reduced  (cytosol)
   Genes: ERR1203975.contigs.RAST.CDS.2327

7. L-Glutamate 5-Semialdehyde Dehydratase (Spontaneous)
   L-Glutamate 5-semialdehyde → 1-Pyrroline-5-carboxylate + Water + proton  (cytosol)

Genes: ERR1203975.contigs.RAST.CDS.2329, ERR1203975.contigs.RAST.CDS.389, ERR1203975.contigs.RAST.CDS.391, ERR1203975.contigs.RAST.CDS.2327, ERR1203975.contigs.RAST.CDS.317